Glycosylphosphatidylinositol-anchor biosynthesis in Hortaea werneckii EXF-2000

Class: Glycolipid biosynthesis. Proteins placed by automatic annotation (unreviewed entries).

Other members. Genes: BTJ68_15036 (A0A1Z5SNI9), BTJ68_14541 (A0A1Z5SQE8), BTJ68_13363 (A0A1Z5STE9), BTJ68_12519 (A0A1Z5SVH3), BTJ68_13480 (A0A1Z5SVM8), BTJ68_12367 (A0A1Z5SXE4), BTJ68_10292 (A0A1Z5SXW1), BTJ68_11235 (A0A1Z5SYR4), BTJ68_10639 (A0A1Z5T461), BTJ68_07605 (A0A1Z5T8C9), BTJ68_07593 (A0A1Z5T8G7), BTJ68_08043 (A0A1Z5T8T2), BTJ68_08002 (A0A1Z5TA06), BTJ68_07981 (A0A1Z5TA46), BTJ68_04635 (A0A1Z5TG92), BTJ68_04545 (A0A1Z5TJS5), BTJ68_04565 (A0A1Z5TJW0), BTJ68_03679 (A0A1Z5TKL2), BTJ68_02888 (A0A1Z5TKX0), BTJ68_02867 (A0A1Z5TL10), BTJ68_03324 (A0A1Z5TL41), BTJ68_02235 (A0A1Z5TN14), BTJ68_01917 (A0A1Z5TPB2), BTJ68_01842 (A0A1Z5TQP5), BTJ68_01122 (A0A1Z5TRS3), BTJ68_01142 (A0A1Z5TRX1), BTJ68_01019 (A0A1Z5TSP1), BTJ68_00950 (A0A1Z5TSX5)
